Cell wall organisation > cutin and suberin > export > wax lipid exporter (CER5)
Trifolium pratense, MapMan bin assignment (PLAZA 5.0)

Identifier: 21.9.4.2
Parent bin: Cell wall organisation > cutin and suberin > export

Genes assigned to this bin (2):
- TPR.G13747
- TPR.G13750
